Organism: Gossypium schwendimanii. Proteins placed by automatic annotation (unreviewed entries).

Other members. Genes: Goshw_015776 (A0A7J9M4T9)

Pathway: FMN biosynthesis (cofactor biosynthesis) in Gossypium schwendimanii.
